EMBL GEMs Carnobacterium divergens DSM 20623 66: Starch and sucrose metabolism
Organism: Carnobacterium divergens DSM 20623 66
3 reactions and 4 genes.
The model file names no subsystems; reactions are grouped by the subsystem or pathway that their identifiers have in BiGG, VMH, KEGG or MetaCyc, so a group may be only a fragment of its pathway.

1. Beta-glucoside kinase
   ATP + H2O + Cellobiose -> ADP + D-Glucose 6-phosphate + D-Glucose + H+  (cytosol)
   Genes: DY202_RS01860 [WP_034571813_1]

2. Alpha glucosidase, EC 3.2.1.20
   H2O + Maltose -> 2 D-Glucose  (cytosol)
   Genes: DY202_RS04185 [WP_034570696_1] or DY202_RS01460 [WP_034572035_1]

3. Maltose phosphorylase, EC 2.4.1.8
   Maltose + Phosphate -> D-Glucose + Beta D Glucose 1 phosphate  (cytosol)
   Genes: DY202_RS11845 [WP_034573044_1]

Genes: DY202_RS01860, DY202_RS04185, DY202_RS01460, DY202_RS11845